A KEGG organism pathway
Organism: Desulfobaculum bizertense (Prokaryotes > Bacteria > Thermodesulfobacteriota > Desulfobaculum)
The steps and any description are KEGG's general ones. This genome's genes are matched to them by orthology.

## Reaction sequence 1
Step 1: D-Glucose 1-phosphate => dTDP-glucose. dTTP + D-Glucose 1-phosphate <=> Diphosphate + dTDP-glucose (R02328, EC 2.7.7.24). Catalysed by glucose-1-phosphate thymidylyltransferase: rfbA (LWC08_10550).
Step 2: dTDP-glucose => dTDP-4-oxo-6-deoxy-D-glucose. dTDP-glucose <=> dTDP-4-oxo-6-deoxy-D-glucose + H2O (R06513, EC 4.2.1.46). Catalysed by dTDP-glucose 4,6-dehydratase: rfbB (LWC08_07650).
Step 3: dTDP-4-oxo-6-deoxy-D-glucose <=> dTDP-4-dehydro-beta-L-rhamnose (R06514, EC 5.1.3.13). Catalysed by dTDP-4-dehydrorhamnose 3,5-epimerase: rfbC (LWC08_13645).
Step 4: dTDP-4-dehydro-beta-L-rhamnose => dTDP-L-rhamnose. dTDP-L-rhamnose + NADP+ <=> dTDP-4-dehydro-beta-L-rhamnose + NADPH + H+ (R02777, EC 1.1.1.133). Catalysed by dTDP-4-dehydrorhamnose reductase: rfbD (LWC08_07655).

## Further reactions
D-Glucose 1-phosphate <=> D-Glucose 6-phosphate (R08639, EC 5.4.2.2). Catalysed by phosphomannomutase / phosphoglucomutase: LWC08_13860.
1D-myo-Inositol 3-phosphate => myo-Inositol. 1D-myo-Inositol 3-phosphate + H2O <=> myo-Inositol + Orthophosphate (R01187, EC 3.1.3.25). Catalysed by myo-inositol-1(or 4)-monophosphatase: LWC08_04435.
D-Glucose => D-Glucose 6-phosphate. ATP + D-Glucose <=> ADP + D-Glucose 6-phosphate (R00299, EC 2.7.1.2). Catalysed by glucokinase: LWC08_00510.

This pathway is Streptomycin biosynthesis - Desulfobaculum bizertense.
KEGG pathway pbiz00521
Class: Metabolism > Biosynthesis of other secondary metabolites

## Modules complete in this genome
dTDP-L-Rha biosynthesis, Glc-1P => dTDP-L-Rha (M00793)
